Path2Models BMID000000142422: Valine, leucine and isoleucine biosynthesis
Organism: Brucella suis biovar 1 (strain 1330)
17 reactions and 12 genes.
The model assigns no subsystems; reactions are grouped by the KEGG pathway of their KEGG reaction, so a group may be only a fragment of its pathway. Arrows are two-way because the pipeline did not curate directions.

1. L-threonine ammonia-lyase (2-oxobutanoate-forming), EC 4.3.1.19
   NH4(+) + 2-oxobutanoate <=> L-threonine zwitterion  (intracellular)
   Genes: BS1330_I1047
   KEGG R00996

2. R03898, EC 4.2.1.35
   H2O + citraconate(2-) <=> D-erythro-3-methylmalate(2-)  (intracellular)
   Genes: BS1330_I1900 or BS1330_II0876
   KEGG R03898

3. (2R,3S)-3-methylmalate:NAD+ oxidoreductase, EC 1.1.1.85, 1.1.1.n5
   NADH(2-) + CO(2) + 2-oxobutanoate <=> D-erythro-3-methylmalate(2-) + NAD(+)  (intracellular)
   Genes: BS1330_II0883
   KEGG R00994

4. 3-Isopropylmalate:NAD+ oxidoreductase, EC 1.1.1.85
   H(+) + NADH(2-) + (2S)-2-isopropyl-3-oxosuccinate(2-) <=> NAD(+) + (2R,3S)-3-isopropylmalate(2-)  (intracellular)
   Genes: BS1330_II0883
   KEGG R04426

5. 3-Isopropylmalate hydro-lyase, EC 4.2.1.33
   (2R,3S)-3-isopropylmalate(2-) <=> 2-isopropylmaleate(2-) + H2O  (intracellular)
   Genes: BS1330_I1900 or BS1330_II0876
   KEGG R04001

6. 2-Isopropylmalate hydro-lyase, EC 4.2.1.33
   (2S)-2-isopropylmalate(2-) <=> 2-isopropylmaleate(2-) + H2O  (intracellular)
   Genes: BS1330_I1900 or BS1330_II0876
   KEGG R03968

7. 2-Acetolactate methylmutase, EC 1.1.1.86, 5.4.99.3
   3-hydroxy-3-methyl-2-oxobutanoate <=> 2-acetyllactate  (intracellular)
   Genes: BS1330_I1374
   KEGG R03052, R05071

8. pyruvate:pyruvate acetaldehydetransferase (decarboxylating), EC 2.2.1.6, 4.1.3.18
   H(+) + 2 pyruvate <=> CO(2) + 2-acetyllactate  (intracellular)
   Genes: BS1330_I1382 or BS1330_I1383 or BS1330_II0937
   KEGG R00006, R00226

9. pyruvate:2-oxobutanoate acetaldehydetransferase (decarboxylating), EC 2.2.1.6, 4.1.3.18
   H(+) + 2-oxobutanoate + pyruvate <=> (S)-2-hydroxy-2-ethyl-3-oxobutanoate + CO(2)  (intracellular)
   Genes: BS1330_I1382 or BS1330_I1383 or BS1330_II0937
   KEGG R08648

10. (S)-2-Aceto-2-hydroxybutanoate:NADP+ oxidoreductase (isomerizing), EC 1.1.1.86, 5.4.99.3
   (S)-2-hydroxy-2-ethyl-3-oxobutanoate <=> (R)-3-hydroxy-3-methyl-2-oxopentanoate  (intracellular)
   Genes: BS1330_I1374
   KEGG R05069

11. (R)-2,3-Dihydroxy-3-methylpentanoate:NADP+ oxidoreductase (isomerizing), EC 1.1.1.86
   H(+) + (R)-3-hydroxy-3-methyl-2-oxopentanoate + NADPH <=> (2R,3R)-2,3-dihydroxy-3-methylpentanoate + NADP(+)  (intracellular)
   Genes: BS1330_I1374
   KEGG R05068

12. (R)-2,3-Dihydroxy-3-methylpentanoate hydro-lyase, EC 4.2.1.9
   H2O + (S)-3-methyl-2-oxovalerate <=> (2R,3R)-2,3-dihydroxy-3-methylpentanoate  (intracellular)
   Genes: BS1330_I0099 or BS1330_II0932
   KEGG R05070

13. (R)-2,3-Dihydroxy-3-methylbutanoate:NADP+ oxidoreductase (isomerizing), EC 1.1.1.86
   H(+) + 3-hydroxy-3-methyl-2-oxobutanoate + NADPH <=> NADP(+) + 2,3-dihydroxy-3-methylbutanoate  (intracellular)
   Genes: BS1330_I1374
   KEGG R04440

14. 2,3-Dihydroxy-3-methylbutanoate hydro-lyase, EC 4.2.1.9
   2,3-dihydroxy-3-methylbutanoate <=> H2O + 3-methyl-2-oxobutanoate  (intracellular)
   Genes: BS1330_I0099 or BS1330_II0932
   KEGG R01209, R04441

15. acetyl-CoA:3-methyl-2-oxobutanoate C-acetyltransferase (thioester-hydrolysing, carboxymethyl-forming), EC 2.3.3.13, 4.1.3.12
   H2O + acetyl-CoA(4-) + 3-methyl-2-oxobutanoate <=> H(+) + CoA + (2S)-2-isopropylmalate(2-)  (intracellular)
   Genes: BS1330_I0675 or BS1330_I1560
   KEGG R01213

16. R01652, EC 1.1.1.85
   H(+) + (2S)-2-isopropyl-3-oxosuccinate(2-) <=> CO(2) + 4-methyl-2-oxopentanoate  (intracellular)
   Genes: BS1330_II0883
   KEGG R01652

17. (R)-2-Methylmalate hydro-lyase, EC 4.2.1.35
   H2O + citraconate(2-) <=> D-citramalate(2-)  (intracellular)
   Genes: BS1330_I1900 or BS1330_II0876
   KEGG R03896